TRNA-queuosine biosynthesis in Bifidobacterium choerinum

Class: tRNA modification. Proteins placed by automatic annotation (unreviewed entries).

Member: tRNA-guanosine(34) preQ1 transglycosylase (EC 2.4.2.29). Genes: tgt (BCHO_0135, A0A087AH05)
  7-aminomethyl-7-carbaguanine + guanosine(34) in tRNA = 7-aminomethyl-7-carbaguanosine(34) in tRNA + guanine [RHEA:24104]
